Reactions with no subsystem in Methylobacterium extorquens (strain ATCC 14718 / DSM 1338 / AM1) (part 1 of 7)
Subsystem of Path2Models BMID000000140508, a genome-scale metabolic model of Methylobacterium extorquens (strain ATCC 14718 / DSM 1338 / AM1). It holds 899 reactions and 751 genes.

1. R05062 (MNXR15891_i), EC 1.1.2.8, 1.1.99.8
   prop-2-ynal + pyrroloquinoline quinol(3-) <=> prop-2-yn-1-ol + pyrroloquinoline quinone  (intracellular)
   Genes: Mex_1p1139
   KEGG R05062

2. Cystathionine L-homocysteine-lyase (deaminating) (MNXR14767_i), EC 4.4.1.8
   H2O + cystathionine <=> homocysteine zwitterion + NH4(+) + pyruvate  (intracellular)
   Genes: Mex_1p4647
   KEGG R01285

3. R07641 (MNXR1067_i), EC 6.3.4.16, 6.3.5.5
   2 H(+) + carbamoyl phosphate(2-) + 2 ADP + phosphate <=> NH4(+) + 2 ATP + bicarbonate  (intracellular)
   Genes: MetaCyc_GBY6_423_MONOMER or MetaCyc_GBY6_840_MONOMER
   KEGG R07641

4. biotin-carboxyl-carrier-protein:carbon-dioxide ligase (ADP-forming) (MNXR48675_i), EC 6.3.4.14
   ATP + bicarbonate + Holo-[carboxylase] <=> Carboxybiotin-carboxyl-carrier protein + ADP + phosphate  (intracellular)
   Genes: Mex_1p0866 or Mex_1p0865 or Mex_1p4889 or Mex_1p5183
   KEGG R04385

5. Acetyl-CoA:carbon-dioxide ligase (ADP-forming) (MNXR48676_i), EC 6.4.1.2
   acetyl-CoA(4-) + Carboxybiotin-carboxyl-carrier protein <=> malonyl-CoA(5-) + Holo-[carboxylase]  (intracellular)
   Genes: Mex_1p0865 or Mex_1p0866 or Mex_1p4889 or Mex_1p5183
   KEGG R04386

6. MNXR20175_i, EC 6.3.4.14
   H(+) + a carboxylated-biotinylated [BCCP dimer] + ADP + phosphate <=> ATP + bicarbonate + a biotinylated [BCCP dimer]  (intracellular)
   Genes: MetaCyc_GBY6_848_MONOMER

7. Cyanate aminohydrolase (MNXR1328_i), EC 4.2.1.104
   H(+) + 2 CO(2) + NH4(+) <=> 3 H(+) + isocyanic acid + bicarbonate  (intracellular)
   Genes: MetaCyc_GBY6_2813_MONOMER
   KEGG R10079

8. MNXR62331_i, EC 1.2.1.27
   H(+) + NADH(2-) + bicarbonate + propanoyl-CoA <=> CoA + H2O + NAD(+) + (S)-methylmalonate semialdehyde  (intracellular)
   Genes: MetaCyc_GBY6_4341_MONOMER

9. RXN-14056
   (R)-methylmalonate-semialdehyde <=> (S)-methylmalonate semialdehyde  (intracellular)

10. 2-Propyn-1-al:NAD+ oxidoreductase (MNXR15207_i), EC 1.2.1.3
   H2O + prop-2-ynal + NAD(+) <=> 2 H(+) + NADH(2-) + propynoate  (intracellular)
   Genes: Mex_1p3652
   KEGG R02940

11. pyruvate:NAD+ 2-oxidoreductase (CoA-acetylating) (MNXR4132_i), EC 1.2.1.-, 1.2.1.51, 1.2.4.1, 1.8.1.4, 2.3.1.12
   CoA + pyruvate + NAD(+) <=> NADH(2-) + CO(2) + acetyl-CoA(4-)  (intracellular)
   Genes: Mex_1p1542 or Mex_1p2986 or Mex_1p2987 or Mex_1p2989 or Mex_1p2990 or Mex_1p4470 or MetaCyc_GBY6_2834_MONOMER
   KEGG R00209

12. Acetyl-CoA:chloramphenicol O3-acetyltransferase (MNXR7792_i), EC 2.3.1.28
   CoA + chloramphenicol 3-acetate <=> acetyl-CoA(4-) + chloramphenicol  (intracellular)
   Genes: MetaCyc_GBY6_576_MONOMER or MetaCyc_GBY6_2741_MONOMER
   KEGG R03065

13. MNXR61995_i, EC 2.3.1.16
   CoA + 3-oxo-fatty acyl-CoA(4-) <=> acetyl-CoA(4-) + a 2,3,4-saturated fatty acyl CoA  (intracellular)
   Genes: MetaCyc_GBY6_3291_MONOMER or MetaCyc_GBY6_3515_MONOMER

14. MNXR61857_i, EC 1.3.8.-
   an oxidized electron-transfer flavoprotein + a 2,3,4-saturated fatty acyl CoA <=> a reduced electron-transfer flavoprotein + a trans-2-enoyl-CoA  (intracellular)
   Genes: MetaCyc_GBY6_885_MONOMER or MetaCyc_GBY6_3389_MONOMER or MetaCyc_GBY6_3531_MONOMER or MetaCyc_GBY6_3543_MONOMER or MetaCyc_GBY6_3711_MONOMER or MetaCyc_GBY6_4774_MONOMER

15. MNXR63112_i, EC 1.3.8.7
   an oxidized electron-transfer flavoprotein + decanoyl-CoA <=> a reduced electron-transfer flavoprotein + trans-dec-2-enoyl-CoA  (intracellular)
   Genes: MetaCyc_GBY6_885_MONOMER or MetaCyc_GBY6_3389_MONOMER or MetaCyc_GBY6_3531_MONOMER or MetaCyc_GBY6_3543_MONOMER or MetaCyc_GBY6_3711_MONOMER or MetaCyc_GBY6_4774_MONOMER

16. MNXR62459_i, EC 1.3.8.7
   an oxidized electron-transfer flavoprotein + a medium-chain 2,3,4-saturated fatty acyl CoA <=> a reduced electron-transfer flavoprotein + a medium-chain trans-2,3-dehydroacyl-CoA  (intracellular)
   Genes: MetaCyc_GBY6_885_MONOMER or MetaCyc_GBY6_3389_MONOMER or MetaCyc_GBY6_3531_MONOMER or MetaCyc_GBY6_3543_MONOMER or MetaCyc_GBY6_3711_MONOMER or MetaCyc_GBY6_4774_MONOMER

17. MNXR61470_i, EC 1.5.5.1
   a reduced electron-transfer flavoprotein + L-glutamine residue <=> an ubiquinol + an oxidized electron-transfer flavoprotein  (intracellular)
   Genes: MetaCyc_GBY6_4386_MONOMER

18. MNXR63948_i, EC 1.3.5.2, 1.3.99.11
   (S)-dihydroorotate + L-glutamine residue <=> an ubiquinol + orotate  (intracellular)
   Genes: MetaCyc_GBY6_1977_MONOMER

19. MNXR63906_i, EC 1.10.3.-
   4 H(+) + 2 H2O + 2 L-glutamine residue <=> 4 H(+) + 2 an ubiquinol + dioxygen  (intracellular)
   Genes: MetaCyc_GBY6_510_MONOMER or MetaCyc_GBY6_1097_MONOMER

20. MNXR61449_i, EC 1.10.2.2
   2 a reduced c-type cytochrome + L-glutamine residue <=> an ubiquinol + 2 ferricytochrome c  (intracellular)
   Genes: MetaCyc_GBY6_2376_MONOMER or MetaCyc_GBY6_2377_MONOMER or MetaCyc_GBY6_2378_MONOMER

21. MNXR62587_i, EC 1.10.3.10, 1.10.3.11
   5 H(+) + 2 H2O + 2 L-glutamine residue <=> 5 H(+) + 2 an ubiquinol + dioxygen  (intracellular)
   Genes: MetaCyc_GBY6_510_MONOMER or MetaCyc_GBY6_1097_MONOMER

22. MNXR62271_i, EC 1.1.5.5
   ethanol + L-glutamine residue <=> an ubiquinol + acetaldehyde  (intracellular)
   Genes: MetaCyc_GBY6_5841_MONOMER or MetaCyc_GBY6_6108_MONOMER or MetaCyc_GBY6_3195_MONOMER or MetaCyc_GBY6_4716_MONOMER

23. MNXR63907_i, EC 1.10.3.10
   8 H(+) + 2 H2O + 2 L-glutamine residue <=> 8 H(+) + 2 an ubiquinol + dioxygen  (intracellular)
   Genes: MetaCyc_GBY6_4474_MONOMER or MetaCyc_GBY6_4475_MONOMER or MetaCyc_GBY6_4476_MONOMER or MetaCyc_GBY6_4477_MONOMER

24. MNXR61961_i, EC 1.1.5.2
   beta-D-glucose + L-glutamine residue <=> an ubiquinol + D-glucono-1,5-lactone  (intracellular)
   Genes: MetaCyc_GBY6_4338_MONOMER or MetaCyc_GBY6_4614_MONOMER

25. MNXR63940_i, EC 1.7.99.4
   nitrite + H2O + L-glutamine residue <=> an ubiquinol + nitrate  (intracellular)
   Genes: MetaCyc_GBY6_1729_MONOMER or MetaCyc_GBY6_3269_MONOMER

26. MNXR63900_i, EC 1.1.5.3
   L-glutamine residue + sn-glycerol 3-phosphate(2-) <=> an ubiquinol + glycerone phosphate  (intracellular)

27. MNXR62045_i, EC 1.6.5.3
   5 H(+) + NADH(2-) + L-glutamine residue <=> 4 H(+) + an ubiquinol + NAD(+)  (intracellular)
   Genes: MetaCyc_GBY6_823_MONOMER or MetaCyc_GBY6_824_MONOMER or MetaCyc_GBY6_825_MONOMER or MetaCyc_GBY6_826_MONOMER or MetaCyc_GBY6_827_MONOMER or MetaCyc_GBY6_828_MONOMER or MetaCyc_GBY6_829_MONOMER or MetaCyc_GBY6_830_MONOMER or MetaCyc_GBY6_831_MONOMER or MetaCyc_GBY6_832_MONOMER or MetaCyc_GBY6_833_MONOMER or MetaCyc_GBY6_834_MONOMER or MetaCyc_GBY6_835_MONOMER or MetaCyc_GBY6_836_MONOMER or MetaCyc_GBY6_1115_MONOMER or MetaCyc_GBY6_3183_MONOMER

28. MNXR21696_i, EC 2.1.1.64
   H(+) + an ubiquinol + S-adenosyl-L-homocysteine <=> S-adenosyl-L-methionine + a demethylated ubiquinol  (intracellular)
   Genes: MetaCyc_GBY6_714_MONOMER or MetaCyc_GBY6_4933_MONOMER

29. MNXR63990_i, EC 2.8.1.8
   2 5'-deoxyadenosine + 2 L-methionine zwitterion + a [lipoyl-carrier protein] N6-lipoyl-L-lysine <=> 2 S-adenosyl-L-methionine + a [lipoyl-carrier protein] N6-octanoyl-L-lysine + 2 hydrogen sulfide  (intracellular)
   Genes: MetaCyc_GBY6_2844_MONOMER

30. MNXR62756_i, EC 2.3.1.-
   a [glycine-cleavage complex H protein] N6-octanoyl-L-lysine + lipoylprotein <=> a [lipoyl-carrier protein] N6-octanoyl-L-lysine + glycine cleavage system lipoyl carrier  (intracellular)

31. MNXR63877_i
   ATP + octanoate + lipoylprotein <=> diphosphate(3-) + AMP + a [lipoyl-carrier protein] N6-octanoyl-L-lysine  (intracellular)

32. MNXR63989_i, EC 2.3.1.181
   an octanoyl-[acp] + lipoylprotein <=> a [lipoyl-carrier protein] N6-octanoyl-L-lysine + holo-[acyl-carrier protein]  (intracellular)
   Genes: MetaCyc_GBY6_4348_MONOMER

33. acyl-ACP:sn-glycerol-3-phosphate 1-O-acyltransferase (MNXR61130_i), EC 2.3.1.15
   sn-glycerol 3-phosphate(2-) + acyl-[acyl-carrier protein] <=> 1-acyl-sn-glycerol 3-phosphate + holo-[acyl-carrier protein]  (intracellular)
   KEGG R09380

34. MNXR63931_i, EC 2.3.1.51
   a 1,2-diacylglycerol-3-phosphate + holo-[acyl-carrier protein] <=> 1-acyl-sn-glycerol 3-phosphate + a 2,3,4-saturated fatty acyl-[acp]  (intracellular)
   Genes: MetaCyc_GBY6_1609_MONOMER or MetaCyc_GBY6_3249_MONOMER

35. acyl-ACP:1-acyl-sn-glycerol-3-phosphate 2-O-acyltransferase (MNXR61131_i), EC 2.3.1.51
   a 1,2-diacylglycerol-3-phosphate + holo-[acyl-carrier protein] <=> 1-acyl-sn-glycerol 3-phosphate + acyl-[acyl-carrier protein]  (intracellular)
   Genes: MetaCyc_GBY6_3365_MONOMER or MetaCyc_GBY6_1609_MONOMER or MetaCyc_GBY6_3249_MONOMER
   KEGG R09381

36. MNXR61508_i, EC 2.3.1.41
   CO(2) + a 3-oxoacyl-[acp] + holo-[acyl-carrier protein] <=> a malonyl-[acp] + acyl-[acyl-carrier protein]  (intracellular)
   Genes: MetaCyc_GBY6_324_MONOMER or MetaCyc_GBY6_360_MONOMER or MetaCyc_GBY6_1923_MONOMER or MetaCyc_GBY6_2848_MONOMER or MetaCyc_GBY6_2850_MONOMER or MetaCyc_GBY6_4720_MONOMER or MetaCyc_GBY6_4721_MONOMER

37. MNXR37413_i, EC 2.3.1.41
   a 3-oxo-pimelyl-[acp] methyl ester + CO(2) + holo-[acyl-carrier protein] <=> a glutaryl-[acp] methyl ester + a malonyl-[acp]  (intracellular)
   Genes: MetaCyc_GBY6_324_MONOMER or MetaCyc_GBY6_360_MONOMER or MetaCyc_GBY6_1923_MONOMER or MetaCyc_GBY6_2848_MONOMER or MetaCyc_GBY6_2850_MONOMER or MetaCyc_GBY6_4720_MONOMER or MetaCyc_GBY6_4721_MONOMER

38. MNXR21508_i, EC 1.3.1.10
   H(+) + an enoylglutaryl-[acp] methyl ester + NADPH <=> a glutaryl-[acp] methyl ester + NADP(+)  (intracellular)

39. MNXR62989_i, EC 1.1.1.100
   H(+) + NADPH + 3-oxo-docosapentaenoyl-CoA <=> NADP(+) + 3-hydroxy-docosapentaenoyl-CoA  (intracellular)
   Genes: MetaCyc_GBY6_5077_MONOMER or MetaCyc_GBY6_6124_MONOMER or MetaCyc_GBY6_358_MONOMER or MetaCyc_GBY6_1961_MONOMER or MetaCyc_GBY6_4214_MONOMER or MetaCyc_GBY6_4719_MONOMER or MetaCyc_GBY6_4769_MONOMER

40. Hg:NADP+ oxidoreductase (MNXR7463_i), EC 1.16.1.1
   H(+) + mercury(0) + NADP(+) <=> Hg(2+) + NADPH  (intracellular)
   Genes: MetaCyc_GBY6_2495_MONOMER
   KEGG R02807

41. MNXR20754_i, EC 4.99.1.2
   H(+) + phenylmercury acetate <=> Hg(2+) + benzene + acetate  (intracellular)

42. citrate oxaloacetate-lyase (forming acetate from the pro-S carboxymethyl group of citrate) (MNXR1171_i), EC 4.1.3.6
   citrate <=> acetate + oxaloacetate  (intracellular)
   Genes: Mex_1p2137 or Mex_1p5129
   KEGG R00362

43. O3-acetyl-L-serine:thiosulfate 2-amino-2-carboxyethyltransferase (reducing, L-cysteine-forming) (MNXR15807_i), EC 2.5.1.47, 2.5.1.49, 4.2.99.8
   H(+) + thioredoxin + trioxidosulfanidosulfate(1-) + O-acetyl-L-serine zwitterion <=> thioredoxin disulfide + acetate + L-cysteine zwitterion + HSO(3)(-)  (intracellular)
   Genes: Mex_1p0751 or Mex_1p1278 or Mex_1p2508 or Mex_1p3547 or Mex_1p5055
   KEGG R04859

44. O-acetyl-L-homoserine:methanethiol 3-amino-3-carboxypropyltransferase (MNXR585_i), EC 2.5.1.49, 4.2.99.10
   H(+) + acetate + L-methionine zwitterion <=> methanethiol + O-acetyl-L-homoserine zwitterion  (intracellular)
   Genes: MetaCyc_GBY6_2375_MONOMER or MetaCyc_GBY6_3198_MONOMER or MetaCyc_GBY6_3382_MONOMER or MetaCyc_GBY6_4781_MONOMER
   KEGG R00651

45. RXN-14007
   1-methylthio-xylulose 5-phosphate: C6H11O7PS + 2 H(+) <=> 1-deoxy-D-xylulose 5-phosphate(2-) + methanethiol  (intracellular)

46. R07464 (MNXR17318_i)
   4-methyl-5-(2-phosphonatooxyethyl)thiazole(2-) <=> C15815 + 1-deoxy-D-xylulose 5-phosphate(2-) + L-tyrosine zwitterion  (intracellular)
   Genes: Mex_1p0428
   KEGG R07464

47. R07465 (MNXR17319_i)
   2-iminoacetate + C15815 + L-tyrosine zwitterion <=> 4-methyl-5-(2-phosphonatooxyethyl)thiazole(2-)  (intracellular)
   Genes: Mex_1p0428
   KEGG R07465

48. MNXR24802_i, EC 2.8.1.10
   2-iminoacetate + 1-deoxy-D-xylulose 5-phosphate(2-) + a thiocarboxy-adenylated-[ThiS-Protein] <=> a ThiS sulfur-carrier protein + 2 H2O + (R,Z)- 2-(2-carboxy-4-methylthiazol-5(2H)-ylidene)ethyl phosphate  (intracellular)
   Genes: MetaCyc_GBY6_411_MONOMER

49. MNXR24017_i, EC 2.7.7.73
   diphosphate(3-) + a carboxy-adenylated-[ThiS sulfur-carrier protein] <=> a ThiS sulfur-carrier protein + ATP  (intracellular)

50. MNXR62641_i, EC 2.5.1.3
   2 H(+) + 2-Methyl-4-amino-5-hydroxymethylpyrimidine diphosphate + (R,Z)- 2-(2-carboxy-4-methylthiazol-5(2H)-ylidene)ethyl phosphate <=> diphosphate(3-) + CO(2) + thiamine(1+) monophosphate(2-)  (intracellular)
   Genes: MetaCyc_GBY6_2238_MONOMER or MetaCyc_GBY6_410_MONOMER or MetaCyc_GBY6_4644_MONOMER

51. 2-Oxoglutarate dehydrogenase complex (MNXR595_i), EC 1.2.1.52, 1.2.4.2, 1.8.1.4, 2.3.1.61
   CoA + 2-oxoglutarate + NAD(+) <=> NADH(2-) + CO(2) + succinyl-CoA(5-)  (intracellular)
   Genes: Mex_1p1540 or Mex_1p1541 or Mex_1p1542 or Mex_1p2990 or Mex_1p4470
   KEGG R08549

52. 2-oxoglutarate:[dihydrolipoyllysine-residue succinyltransferase]-lipoyllysine 2-oxidoreductase (decarboxylating, acceptor-succinylating) (MNXR48458_i), EC 1.2.4.2
   2 H(+) + 2-oxoglutarate + Enzyme N6-(lipoyl)lysine <=> CO(2) + [Dihydrolipoyllysine-residue succinyltransferase] S-succinyldihydrolipoyllysine  (intracellular)
   Genes: Mex_1p1540 or Mex_1p1541 or Mex_1p1542 or Mex_1p2990 or Mex_1p4470
   KEGG R01700

53. R09094 (MNXR55423_i)
   H(+) + formate <=> CO(2) + H2  (intracellular)
   Genes: Mex_1p0303 or Mex_1p0304 or Mex_1p0305 or Mex_1p4846 or Mex_1p4847 or Mex_1p4848 or Mex_1p4849 or Mex_1p5032
   KEGG R09094

54. RXN-13158.c (MNXR5662_i), EC 1.1.1.85
   NAD(+) + (2R,3S)-3-isopropylmalate(2-) <=> NADH(2-) + CO(2) + 4-methyl-2-oxopentanoate  (intracellular)
   Genes: Mex_1p2491 or MetaCyc_GBY6_2357_MONOMER
   KEGG R10052

55. (S)-3-methyl-2-oxopentanoate:NAD+ 2-oxidoreductase (CoA-methylbutanoylating) (MNXR32040_i), EC 1.2.1.-, 1.2.1.25
   CoA + (S)-3-methyl-2-oxovalerate + NAD(+) <=> NADH(2-) + CO(2) + 2-methylbutanoyl-CoA  (intracellular)
   Genes: MetaCyc_GBY6_2834_MONOMER
   KEGG R03171

56. MNXR37192_i, EC 2.3.1.168
   2-methylbutanoyl-CoA + an [apo BCAA dehydrogenase E2 protein] N6-dihydrolipoyl-L-lysine <=> [lipoamide acyltransferase] N6-S-[2-methylbutanoyl]dihydrolipoyl-L-lysine + CoA  (intracellular)

57. MNXR20554_i, EC 1.2.4.4
   (S)-3-methyl-2-oxovalerate + an [apo BCAA dehydrogenase E2 protein] N6-lipoyl-L-lysine <=> [lipoamide acyltransferase] N6-S-[2-methylbutanoyl]dihydrolipoyl-L-lysine + CO(2)  (intracellular)

58. 4-(phosphonooxy)threonine:NAD oxidoreductase (MNXR16307_i), EC 1.1.1.262
   NADH(2-) + 3-ammonio-2-oxopropyl phosphate(1-) + CO(2) <=> 4-(phosphonooxy)-L-threonine + NAD(+)  (intracellular)
   Genes: MetaCyc_GBY6_3685_MONOMER
   KEGG R05837

59. MNXR23444_i, EC 1.14.99.40
   H(+) + NADH(2-) + FMNH2 + dioxygen <=> 5,6-dimethylbenzimidazole + D-erythrose 4-phosphate(2-) + unknown + NAD(+)  (intracellular)
   Genes: MetaCyc_GBY6_1876_MONOMER

60. MNXR22908_i, EC 1.1.1.1
   H(+) + NADH(2-) + 2-methylbutanal <=> 2-methylbutan-1-ol + NAD(+)  (intracellular)
   Genes: MetaCyc_GBY6_5841_MONOMER or MetaCyc_GBY6_6108_MONOMER or MetaCyc_GBY6_3195_MONOMER or MetaCyc_GBY6_4716_MONOMER or MetaCyc_GBY6_3601_MONOMER

61. MNXR21032_i, EC 1.1.1.1
   H(+) + NADH(2-) + (5-hydroxyindol-3-yl)acetaldehyde <=> NAD(+) + 5-hydroxytryptophol  (intracellular)
   Genes: MetaCyc_GBY6_5841_MONOMER or MetaCyc_GBY6_6108_MONOMER or MetaCyc_GBY6_3195_MONOMER or MetaCyc_GBY6_4716_MONOMER or MetaCyc_GBY6_3601_MONOMER

62. MNXR22890_i, EC 1.1.1.1
   H(+) + NADH(2-) + isobutyraldehyde <=> isobutanol + NAD(+)  (intracellular)
   Genes: MetaCyc_GBY6_5841_MONOMER or MetaCyc_GBY6_6108_MONOMER or MetaCyc_GBY6_3195_MONOMER or MetaCyc_GBY6_4716_MONOMER or MetaCyc_GBY6_3601_MONOMER

63. MNXR22689_i, EC 1.1.1.1
   H(+) + NADH(2-) + 3-indoleglycolaldehyde <=> NAD(+) + indole-3-glycol  (intracellular)
   Genes: MetaCyc_GBY6_5841_MONOMER or MetaCyc_GBY6_6108_MONOMER or MetaCyc_GBY6_3195_MONOMER or MetaCyc_GBY6_4716_MONOMER or MetaCyc_GBY6_3601_MONOMER

64. 2-(2-(S)-Hydroxypropylthio)ethanesulfonate dehydrogenase (MNXR7179_i), EC 1.1.1.269
   H(+) + NADH(2-) + 2-oxopropyl-CoM(1-) <=> (S)-2-hydroxypropyl-CoM(1-) + NAD(+)  (intracellular)
   Genes: MetaCyc_GBY6_813_MONOMER
   KEGG R05690

65. (S)-2-hydroxypropyl-CoM:2-mercaptoethanesulfonate lyase (epoxyalkane-ring-forming) (MNXR9328_i), EC 4.4.1.23
   (S)-1,2-epoxypropane + coenzyme M <=> (S)-2-hydroxypropyl-CoM(1-)  (intracellular)
   KEGG R05762

66. 3-Methylbutanol:NAD(P) oxidoreductase (MNXR16261_i), EC 1.1.1.1, 1.1.1.265
   H(+) + NADH(2-) + 3-methylbutanal <=> isoamylol + NAD(+)  (intracellular)
   Genes: MetaCyc_GBY6_5841_MONOMER or MetaCyc_GBY6_6108_MONOMER or MetaCyc_GBY6_3195_MONOMER or MetaCyc_GBY6_4716_MONOMER or MetaCyc_GBY6_3601_MONOMER
   KEGG R05685

67. RXN66-478
   phytol + NAD(+) <=> phytenal: C20H38O + NADH(2-) + H(+)  (intracellular)
   Genes: MetaCyc_GBY6_5841_MONOMER or MetaCyc_GBY6_6108_MONOMER or MetaCyc_GBY6_3195_MONOMER or MetaCyc_GBY6_4716_MONOMER

68. Secondary_alcohol:NAD+ oxidoreductase (MNXR8926_i), EC 1.1.1.1, 1.1.1.-
   H(+) + NADH(2-) + ketone <=> a secondary alcohol + NAD(+)  (intracellular)
   Genes: MetaCyc_GBY6_5841_MONOMER or MetaCyc_GBY6_6108_MONOMER or MetaCyc_GBY6_1124_MONOMER or MetaCyc_GBY6_1522_MONOMER or MetaCyc_GBY6_2176_MONOMER or MetaCyc_GBY6_3195_MONOMER or MetaCyc_GBY6_4392_MONOMER or MetaCyc_GBY6_4716_MONOMER or MetaCyc_GBY6_3601_MONOMER
   KEGG R00624

69. MNXR22914_i, EC 1.1.1.1
   H(+) + NADH(2-) + 3-methylthiopropanal <=> 3-methylthiopropanol + NAD(+)  (intracellular)
   Genes: MetaCyc_GBY6_5841_MONOMER or MetaCyc_GBY6_6108_MONOMER or MetaCyc_GBY6_3195_MONOMER or MetaCyc_GBY6_4716_MONOMER or MetaCyc_GBY6_3601_MONOMER

70. MNXR21100_i, EC 1.1.1.1
   H(+) + NADH(2-) + 3-methoxy-4-hydroxyphenylglycolaldehyde <=> 3-methoxy-4-hydroxyphenylglycol + NAD(+)  (intracellular)
   Genes: MetaCyc_GBY6_5841_MONOMER or MetaCyc_GBY6_6108_MONOMER or MetaCyc_GBY6_3195_MONOMER or MetaCyc_GBY6_4716_MONOMER or MetaCyc_GBY6_3601_MONOMER

71. RXN66-479
   phytenal: C20H38O + NAD(+) + H2O <=> phytenate: C20H37O2 + NADH(2-) + 2 H(+)  (intracellular)
   Genes: MetaCyc_GBY6_3468_MONOMER

72. MNXR37719_i, EC 1.5.1.-
   5,6,7,8-tetrahydrobiopterin + NAD(+) <=> H(+) + NADH(2-) + 7,8-dihydrobiopterin  (intracellular)

73. MNXR37718_i, EC 4.2.1.96
   4a-hydroxytetrahydrobiopterin <=> H2O + 7,8-dihydrobiopterin  (intracellular)
   Genes: MetaCyc_GBY6_1660_MONOMER

74. MNXR64144_i, EC 1.2.1.-
   H2O + fatty aldehyde + NAD(+) <=> 2 H(+) + NADH(2-) + a 2,3,4-saturated fatty acid  (intracellular)
   Genes: MetaCyc_GBY6_3468_MONOMER

75. MNXR64197_i, EC 3.1.2.2
   H2O + a 2,3,4-saturated fatty acyl CoA <=> H(+) + CoA + a 2,3,4-saturated fatty acid  (intracellular)

76. MNXR61858_i, EC 6.2.1.3
   diphosphate(3-) + AMP + a 2,3,4-saturated fatty acyl CoA <=> CoA + ATP + a 2,3,4-saturated fatty acid  (intracellular)
   Genes: MetaCyc_GBY6_232_MONOMER or MetaCyc_GBY6_2011_MONOMER or MetaCyc_GBY6_4305_MONOMER or MetaCyc_GBY6_5083_MONOMER or MetaCyc_GBY6_3700_MONOMER

77. MNXR24001_i, EC 1.2.1.3
   H2O + NAD(+) + 3-dimethylsulfoniopropionaldehyde <=> 2 H(+) + NADH(2-) + S,S-dimethyl-beta-propiothetin  (intracellular)
   Genes: MetaCyc_GBY6_3468_MONOMER

78. MNXR22555_i, EC 1.2.1.3
   H2O + D-glyceraldehyde 3-phosphate + NAD(+) <=> 2 H(+) + NADH(2-) + 3-phospho-D-glycerate  (intracellular)
   Genes: MetaCyc_GBY6_3468_MONOMER

79. MNXR62414_i, EC 1.2.1.3
   2 H(+) + NADH(2-) + (2-trans-6-trans)-farnesoate <=> (2E,6E)-farnesal + H2O + NAD(+)  (intracellular)
   Genes: MetaCyc_GBY6_3468_MONOMER

80. MNXR20704_i, EC 1.2.1.3
   H2O + octanal + NAD(+) <=> 2 H(+) + NADH(2-) + octanoate  (intracellular)
   Genes: MetaCyc_GBY6_3468_MONOMER

81. MNXR63220_i, EC 1.2.1.3
   H2O + fatty aldehyde + NAD(+) <=> H(+) + NADH(2-) + fatty acid anion  (intracellular)
   Genes: MetaCyc_GBY6_3468_MONOMER

82. Monocarboxylic acid amide amidohydrolase (MNXR35946_i), EC 3.5.1.4
   H2O + monocarboxylic acid amide <=> H(+) + NH4(+) + fatty acid anion  (intracellular)
   Genes: MetaCyc_GBY6_3941_MONOMER or MetaCyc_GBY6_4834_MONOMER or MetaCyc_GBY6_667_MONOMER
   KEGG R03909

83. Alkanal,reduced-FMN:oxygen oxidoreductase (1-hydroxylating, luminescing) (MNXR59497_i), EC 1.14.14.3
   2 H(+) + H2O + hnu + flavin mononucleotide + fatty acid anion <=> FMNH2 + aldehyde + dioxygen  (intracellular)
   Genes: MetaCyc_GBY6_1592_MONOMER
   KEGG R03536

84. MNXR61871_i, EC 1.4.2.-
   H2O + an alkylamine + an oxidized cytochrome c550 <=> NH4(+) + aldehyde + a reduced cytochrome c550  (intracellular)
   Genes: MetaCyc_GBY6_2619_MONOMER or MetaCyc_GBY6_2622_MONOMER

85. alcohol:azurin oxidoreductase (MNXR37389_i), EC 1.1.9.1
   a primary alcohol + an oxidized azurin <=> aldehyde + a reduced azurin  (intracellular)
   Genes: MetaCyc_GBY6_5841_MONOMER or MetaCyc_GBY6_6108_MONOMER or MetaCyc_GBY6_3195_MONOMER or MetaCyc_GBY6_4716_MONOMER
   KEGG R09480

86. MNXR37386_i, EC 1.1.2.7
   2 an oxidized cytochrome cL + a primary alcohol <=> 2 a reduced cytochrome cL + aldehyde  (intracellular)
   Genes: MetaCyc_GBY6_5841_MONOMER or MetaCyc_GBY6_6108_MONOMER or MetaCyc_GBY6_3195_MONOMER or MetaCyc_GBY6_4280_MONOMER or MetaCyc_GBY6_4283_MONOMER or MetaCyc_GBY6_4716_MONOMER

87. MNXR22524_i, EC 1.1.2.7
   2 H(+) + 2 a reduced cytochrome cL + formaldehyde <=> 2 an oxidized cytochrome cL + methanol  (intracellular)
   Genes: MetaCyc_GBY6_4280_MONOMER or MetaCyc_GBY6_4283_MONOMER

88. methanol:hydrogen-peroxide oxidoreductase (MNXR4427_i), EC 1.11.1.21, 1.11.1.6, 1.11.1.7
   2 H2O + formaldehyde <=> methanol + hydrogen peroxide  (intracellular)
   Genes: Mex_1p0122 or Mex_1p0179 or Mex_1p2315 or Mex_1p3421 or Mex_2p1021 or Mex_1p4535 or Mex_1p4538 or Mex_1p4528 or Mex_1p4529 or Mex_1p4530 or Mex_1p4531 or Mex_1p4532 or Mex_1p4536 or Mex_1p4537
   KEGG R00602

89. MNXR21002_i, EC 3.1.1.1
   H(+) + methanol + indole-3-acetate <=> methyl indole-3-acetate + H2O  (intracellular)
   Genes: MetaCyc_GBY6_946_MONOMER

90. MNXR24752_i, EC 3.1.1.1
   H(+) + methanol + salicylate <=> methyl salicylate + H2O  (intracellular)
   Genes: MetaCyc_GBY6_946_MONOMER

91. MNXR62209_i, EC 3.1.1.1
   H2O + methyl (-)-jasmonate <=> H(+) + methanol + jasmonate  (intracellular)
   Genes: MetaCyc_GBY6_946_MONOMER

92. MNXR21513_i, EC 3.1.1.85
   H(+) + a pimelyl-[acp] + methanol <=> a pimelyl-[acp] methyl ester + H2O  (intracellular)

93. MNXR21512_i, EC 1.3.1.10
   H(+) + an enoylpimelyl-[acp] methyl ester + NADPH <=> a pimelyl-[acp] methyl ester + NADP(+)  (intracellular)

94. MNXR21506_i, EC 1.1.1.100
   H(+) + a 3-oxo-glutaryl-[acp] methyl ester + NADPH <=> a 3R-hydroxyglutaryl-[acp] methyl ester + NADP(+)  (intracellular)
   Genes: MetaCyc_GBY6_5077_MONOMER or MetaCyc_GBY6_6124_MONOMER or MetaCyc_GBY6_358_MONOMER or MetaCyc_GBY6_1961_MONOMER or MetaCyc_GBY6_4214_MONOMER or MetaCyc_GBY6_4719_MONOMER or MetaCyc_GBY6_4769_MONOMER

95. MNXR21507_i, EC 4.2.1.59
   a 3R-hydroxyglutaryl-[acp] methyl ester <=> an enoylglutaryl-[acp] methyl ester + H2O  (intracellular)

96. MNXR19616_i, EC 1.1.1.100
   H(+) + NADPH + a 3-oxoacyl-[acp] <=> NADP(+) + a (3R)-3-hydroxyacyl-[acyl-carrier protein]  (intracellular)
   Genes: MetaCyc_GBY6_5077_MONOMER or MetaCyc_GBY6_6124_MONOMER or MetaCyc_GBY6_358_MONOMER or MetaCyc_GBY6_1961_MONOMER or MetaCyc_GBY6_4214_MONOMER or MetaCyc_GBY6_4719_MONOMER or MetaCyc_GBY6_4769_MONOMER

97. MNXR19611_i, EC 4.2.1.59
   H2O + a trans-2-enoyl-[acyl-carrier protein] <=> a (3R)-3-hydroxyacyl-[acyl-carrier protein]  (intracellular)

98. MNXR23888_i, EC 1.1.1.100
   H(+) + a 3-oxo-petroslinoyl-[acp] + NADPH <=> a (R)-3-hydroxypetroselinoyl-[acp] + NADP(+)  (intracellular)

99. MNXR64039_i, EC 1.1.1.100
   H(+) + a cis-delta13-3-oxo-C32:1-[acp] + NADPH <=> a cis-delta13-3-hydroxyC32:1-[acp] + NADP(+)  (intracellular)

100. MNXR64051_i, EC 1.1.1.100
   H(+) + a cis-delta15-3-oxo-C34:1-[acp] + NADPH <=> a cis-delta15-3-hydroxyC34:1-[acp] + NADP(+)  (intracellular)

101. MNXR64059_i, EC 1.1.1.100
   H(+) + a cis,cis-delta19,37-3-oxo-C56:2-[acp] + NADPH <=> a cis,cis-delta19,37-3-hydroxy-C56:2-[acp] + NADP(+)  (intracellular)
   Genes: MetaCyc_GBY6_5077_MONOMER or MetaCyc_GBY6_6124_MONOMER or MetaCyc_GBY6_358_MONOMER or MetaCyc_GBY6_1961_MONOMER or MetaCyc_GBY6_4214_MONOMER or MetaCyc_GBY6_4719_MONOMER or MetaCyc_GBY6_4769_MONOMER

102. MNXR64065_i, EC 1.1.1.100
   H(+) + a cis,cis-delta15,27-3-oxo-C46:2-[acp] + NADPH <=> a cis,cis-delta15,27-3-hydroxyC46:2-[acp] + NADP(+)  (intracellular)
   Genes: MetaCyc_GBY6_5077_MONOMER or MetaCyc_GBY6_6124_MONOMER or MetaCyc_GBY6_358_MONOMER or MetaCyc_GBY6_1961_MONOMER or MetaCyc_GBY6_4214_MONOMER or MetaCyc_GBY6_4719_MONOMER or MetaCyc_GBY6_4769_MONOMER

103. MNXR64073_i, EC 1.1.1.100
   H(+) + a cis,cis-delta9,27-3-oxo-C46:2-[acp] + NADPH <=> a cis,cis-delta9,27-3-hydroxyC46:2-[acp] + NADP(+)  (intracellular)
   Genes: MetaCyc_GBY6_5077_MONOMER or MetaCyc_GBY6_6124_MONOMER or MetaCyc_GBY6_358_MONOMER or MetaCyc_GBY6_1961_MONOMER or MetaCyc_GBY6_4214_MONOMER or MetaCyc_GBY6_4719_MONOMER or MetaCyc_GBY6_4769_MONOMER

104. MNXR64052_i, EC 1.1.1.100
   H(+) + a cis-delta7-3-oxo-C26:1-[acp] + NADPH <=> a cis-delta7-3-hydroxyC26:1-[acp] + NADP(+)  (intracellular)

105. MNXR23878_i, EC 1.1.1.100
   H(+) + NADPH + a 3-oxo-myristoyl-[acp] <=> NADP(+) + an (3R)-3-hydroxymyristoyl-[acp]  (intracellular)

106. MNXR38093_i, EC 2.3.1.191
   H(+) + UDP-2,3-bis(3-hydroxytetradecanoyl)-D-glucosamine(2-) + holo-[acyl-carrier protein] <=> UDP-3-O-[(3R)-3-hydroxytetradecanoyl]-D-glucosamine(1-) + an (3R)-3-hydroxymyristoyl-[acp]  (intracellular)
   Genes: MetaCyc_GBY6_1951_MONOMER

107. MNXR23879_i, EC 4.2.1.59
   H2O + a trans tetradec-2-enoyl-[acp] <=> an (3R)-3-hydroxymyristoyl-[acp]  (intracellular)

108. MNXR38095_i, EC 2.3.1.129
   UDP-N-acetyl-alpha-D-glucosamine(2-) + an (3R)-3-hydroxymyristoyl-[acp] <=> UDP-3-O-[(3R)-3-hydroxytetradecanoyl]-N-acetyl-alpha-D-glucosamine + holo-[acyl-carrier protein]  (intracellular)
   Genes: MetaCyc_GBY6_4852_MONOMER

109. MNXR63809_i, EC 2.3.1.-
   holo-[acyl-carrier protein] + malonyl-CoA <=> CoA + a malonate decarboxylase (malonyl form)  (intracellular)

110. MNXR23977_i, EC 2.3.1.187
   malonate(2-) + a malonate decarboxylase (acetyl form) <=> acetate + a malonate decarboxylase (malonyl form)  (intracellular)

111. MNXR23978_i, EC 4.1.1.87
   H(+) + a malonate decarboxylase (malonyl form) <=> CO(2) + a malonate decarboxylase (acetyl form)  (intracellular)
   Genes: MetaCyc_GBY6_23_MONOMER or MetaCyc_GBY6_26_MONOMER

112. R03758 (MNXR731_i), EC 1.1.1.103
   2 H(+) + L-2-amino-3-oxobutanoate <=> ammonioacetone + CO(2)  (intracellular)
   KEGG R03758

113. RXN-13824
   precorrin-6B + S-adenosyl-L-methionine <=> precorrin-7: C44H52N4O14 + S-adenosyl-L-homocysteine + CO(2) + 3 H(+)  (intracellular)
   Genes: MetaCyc_GBY6_782_MONOMER